Carbohydrate-active enzymes of one genome, by CAZy family (locus or protein name [GenBank protein]).
Glycoside Hydrolases (GH) in 22 proteins; GlycosylTransferases (GT) in 52 proteins; Carbohydrate Esterases (CE) in 10 proteins; Carbohydrate-Binding Modules (CBM) in 9 proteins

GH1 (2): JC200_16865 [WDL96002.1]; JC200_04090 [WDL97905.1]
GH2 (1): JC200_17425 [WDL96101.1]
GH3 (1): JC200_13165 [WDL95362.1]
GH4 (1): JC200_08725 [WDL98721.1]
GH13 (1): JC200_14180 [WDL95534.1]
GH18 (4): JC200_22825 [WDL97068.1]; JC200_16350 (fragment) [WDL95911.1]; JC200_13495 [WDL95421.1]; JC200_07975 [WDL98594.1]
GH23 (2): JC200_14655 [WDL95619.1]; JC200_23875 [WDL99682.1]
GH35 (2): JC200_17420 (fragment) [WDL96100.1]; JC200_03965 [WDL97881.1]
GH73 (1): JC200_21470 [WDL96827.1]
GH84 (1): JC200_16440 [WDL95929.1]
GH176 (1): JC200_05580 [WDL98172.1]
GHnc (1): JC200_19460 [WDL99606.1]
GT2 (18): JC200_21710 [WDL96870.1]; JC200_12865 [WDL95308.1]; JC200_12620 [WDL95260.1]; JC200_12615 [WDL95259.1]; JC200_12080 [WDL95163.1]; JC200_12505 [WDL95238.1]; JC200_12645 [WDL95265.1]; JC200_21605 [WDL96852.1]; JC200_14080 [WDL95517.1]; JC200_12805 [WDL95296.1]; JC200_02770 [WDL97671.1]; JC200_17445 [WDL96105.1]; JC200_02695 [WDL97657.1]; JC200_09110 [WDL98790.1]; JC200_03340 [WDL97777.1]; JC200_10325 [WDL99005.1]; JC200_06355 [WDL99357.1]; JC200_15445 [WDL99542.1]
GT4 (18): JC200_00205 (BshA) [WDL97223.1]; JC200_12570 [WDL95250.1]; JC200_12600 [WDL95256.1]; JC200_12030 [WDL95154.1]; JC200_16870 [WDL96003.1]; JC200_12040 [WDL95156.1]; JC200_12590 [WDL95254.1]; JC200_19245 [WDL96436.1]; JC200_12585 [WDL95253.1]; JC200_12095 [WDL95166.1]; JC200_12025 [WDL95153.1]; JC200_12090 [WDL95165.1]; JC200_19230 [WDL96433.1]; JC200_12580 [WDL95252.1]; JC200_01280 [WDL97401.1]; JC200_12630 [WDL95262.1]; JC200_12610 [WDL95258.1]; JC200_06450 [WDL98324.1]
GT26 (1): JC200_08690 [WDL98715.1]
GT28 (4): JC200_01550 (MurG) [WDL97446.1]; JC200_21530 [WDL96839.1]; JC200_21515 [WDL96836.1]; JC200_12250 [WDL95195.1]
GT51 (5): JC200_14825 [WDL95646.1]; JC200_14470 [WDL95586.1]; JC200_17770 [WDL96166.1]; JC200_11870 [WDL99462.1]; JC200_07985 [WDL99385.1]
GT119 (2): JC200_01555 (SpovE) [WDL97447.1]; JC200_04470 [WDL97972.1]
GTnc (4): JC200_13115 [WDL95353.1]; JC200_17615 [WDL96137.1]; JC200_06400 [WDL98314.1]; JC200_05905 [WDL98232.1]
CE4 (7): JC200_11815 [WDL95117.1]; JC200_13140 [WDL95357.1]; JC200_21520 [WDL96837.1]; JC200_00895 [WDL97337.1]; JC200_15105 [WDL99531.1]; JC200_09765 (PdaB) [WDL99424.1]; JC200_13910 [WDL99500.1]
CE7 (1): JC200_02460 [WDL97614.1]
CE9 (1): JC200_03070 (NagA) [WDL97727.1]
CE14 (1): JC200_05865 [WDL98226.1]
CBM50 (1): JC200_13560 [WDL95432.1]
CBM50+CBM50 (3): JC200_17090 [WDL96042.1]; JC200_21535 [WDL96840.1]; JC200_17780 [WDL96168.1]
CBM50+CBM50+CBM50 (1): JC200_13925 [WDL95491.1]
CBM50+CBM50+GH18 (3): JC200_14065 [WDL95515.1]; JC200_16230 [WDL95889.1]; JC200_06095 [WDL98262.1]
CBM50+CBM50+GHnc (1): JC200_23295 [WDL97148.1]

Together, these records describe Alicyclobacillus sp. ALC3.